Chorismate biosynthesis in Algibacter lectus

Class: Metabolic intermediate biosynthesis. Proteins placed by automatic annotation (unreviewed entries).

Sub-pathway: chorismate from D-erythrose 4-phosphate and phosphoenolpyruvate
Step 3 of 7: 3-dehydroquinate dehydratase (EC 4.2.1.10). Genes: aroQ (DFQ06_0331, A0A090VAW6)
  3-dehydroquinate = 3-dehydroshikimate + H2O [RHEA:21096]
Step 5 of 7: shikimate kinase (EC 2.7.1.71). Genes: aroK (DFQ06_2722, A0A4R8MAW8)
  shikimate + ATP = 3-phosphoshikimate + ADP + H(+) [RHEA:13121]
Step 6 of 7: 3-phosphoshikimate 1-carboxyvinyltransferase (EC 2.5.1.19). Genes: aroA (DFQ06_1599, A0A4R8MFH6)
  3-phosphoshikimate + phosphoenolpyruvate = 5-O-(1-carboxyvinyl)-3-phosphoshikimate + phosphate [RHEA:21256]
Step 7 of 7: chorismate synthase (EC 4.2.3.5). Genes: aroC (DFQ06_2692, A0A4R8M7F0)
  5-O-(1-carboxyvinyl)-3-phosphoshikimate = chorismate + phosphate [RHEA:21020]
